Peptidoglycan biosynthesis in Reichenbachiella faecimaris

Class: Cell wall biogenesis. Proteins placed by automatic annotation (unreviewed entries).

Member: D-alanine--D-alanine ligase (EC 6.3.2.4). Genes: ddl (SAMN04488029_0361, A0A1W2G5Z1)
  2 D-alanine + ATP = D-alanyl-D-alanine + ADP + phosphate + H(+) [RHEA:11224]
Member: UDP-N-acetylmuramate dehydrogenase (EC 1.3.1.98). Genes: murB (SAMN04488029_0855, A0A1W2G753)
  UDP-N-acetyl-alpha-D-muramate + NADP(+) = UDP-N-acetyl-3-O-(1-carboxyvinyl)-alpha-D-glucosamine + NADPH + H(+) [RHEA:12248]
Member: glutamate racemase (EC 5.1.1.3). Genes: murI (SAMN04488029_1331, A0A1W2G8F6)
  L-glutamate = D-glutamate [RHEA:12813]
Member: UDP-N-acetylmuramoyl-L-alanine--D-glutamate ligase (EC 6.3.2.9). Genes: murD (SAMN04488029_1097, A0A1W2G8X5)
  UDP-N-acetyl-alpha-D-muramoyl-L-alanine + D-glutamate + ATP = UDP-N-acetyl-alpha-D-muramoyl-L-alanyl-D-glutamate + ADP + phosphate + H(+) [RHEA:16429]
Member: UDP-N-acetylglucosamine 1-carboxyvinyltransferase (EC 2.5.1.7). Genes: murA (SAMN04488029_1405, A0A1W2G9C0)
  phosphoenolpyruvate + UDP-N-acetyl-alpha-D-glucosamine = UDP-N-acetyl-3-O-(1-carboxyvinyl)-alpha-D-glucosamine + phosphate [RHEA:18681]
Member: UDP-N-acetylmuramate--L-alanine ligase (EC 6.3.2.8). Genes: murC (SAMN04488029_1094, A0A1W2G7X4)
  UDP-N-acetyl-alpha-D-muramate + L-alanine + ATP = UDP-N-acetyl-alpha-D-muramoyl-L-alanine + ADP + phosphate + H(+) [RHEA:23372]
Member: UDP-N-acetylmuramoyl-L-alanyl-D-glutamate--2,6-diaminopimelate ligase (EC 6.3.2.13). Genes: murE (SAMN04488029_1099, A0A1W2G8U1)
  UDP-N-acetyl-alpha-D-muramoyl-L-alanyl-D-glutamate + meso-2,6-diaminopimelate + ATP = UDP-N-acetyl-alpha-D-muramoyl-L-alanyl-gamma-D-glutamyl-meso-2,6-diaminopimelate + ADP + phosphate + H(+) [RHEA:23676]
Member: UDP-N-acetylmuramoyl-tripeptide--D-alanyl-D-alanine ligase (EC 6.3.2.10). Genes: murF (SAMN04488029_2315, A0A1W2GEG1)
  D-alanyl-D-alanine + UDP-N-acetyl-alpha-D-muramoyl-L-alanyl-gamma-D-glutamyl-meso-2,6-diaminopimelate + ATP = UDP-N-acetyl-alpha-D-muramoyl-L-alanyl-gamma-D-glutamyl-meso-2,6-diaminopimeloyl-D-alanyl-D-alanine + ADP + phosphate + H(+) [RHEA:28374]
Member: phospho-N-acetylmuramoyl-pentapeptide-transferase (EC 2.7.8.13). Genes: mraY (SAMN04488029_1098, A0A1W2G7V1)
  UDP-N-acetyl-alpha-D-muramoyl-L-alanyl-gamma-D-glutamyl-meso-2,6-diaminopimeloyl-D-alanyl-D-alanine + di-trans,octa-cis-undecaprenyl phosphate = di-trans,octa-cis-undecaprenyl diphospho-N-acetyl-alpha-D-muramoyl-L-alanyl-D-glutamyl-meso-2,6-diaminopimeloyl-D-alanyl-D-alanine + UMP [RHEA:28386]
Member: undecaprenyldiphospho-muramoylpentapeptide beta-N-acetylglucosaminyltransferase (EC 2.4.1.227). Genes: murG (SAMN04488029_1095, A0A1W2G8B6)
  di-trans,octa-cis-undecaprenyl diphospho-N-acetyl-alpha-D-muramoyl-L-alanyl-D-glutamyl-meso-2,6-diaminopimeloyl-D-alanyl-D-alanine + UDP-N-acetyl-alpha-D-glucosamine = di-trans,octa-cis-undecaprenyl diphospho-[N-acetyl-alpha-D-glucosaminyl-(1->4)]-N-acetyl-alpha-D-muramoyl-L-alanyl-D-glutamyl-meso-2,6-diaminopimeloyl-D-alanyl-D-alanine + UDP + H(+) [RHEA:31227]
